A KEGG organism pathway
Organism: Kosakonia sacchari (Prokaryotes > Bacteria > Enterobacteria > Kosakonia)
Derived from the reference map by orthology, which does not show that the pathway is active here.

Reactions
Geraniol => Geranial. Geraniol + NADP+ <=> Geranial + NADPH + H+ (R03581, EC 1.1.1.183). Catalysed by alcohol/geraniol dehydrogenase (NADP+): C813_12385.
7-Methyl-3-oxo-6-octenoyl-CoA => 5-Methylhex-4-enoyl-CoA. 7-Methyl-3-oxo-6-octenoyl-CoA + CoA <=> 5-Methylhex-4-enoyl-CoA + Acetyl-CoA (R08091, EC 2.3.1.16). Catalysed by acetyl-CoA acyltransferase: fadA (C813_14320), fadI (C813_22890).
(2E)-5-Methylhexa-2,4-dienoyl-CoA => 3-Hydroxy-5-methylhex-4-enoyl-CoA. (2E)-5-Methylhexa-2,4-dienoyl-CoA + H2O <=> 3-Hydroxy-5-methylhex-4-enoyl-CoA (R08093, EC 4.2.1.17). Catalysed by 3-hydroxyacyl-CoA dehydrogenase / enoyl-CoA hydratase / 3-hydroxybutyryl-CoA epimerase: C813_26280; 3-hydroxyacyl-CoA dehydrogenase / enoyl-CoA hydratase / 3-hydroxybutyryl-CoA epimerase / enoyl-CoA isomerase: C813_14315.
3-Hydroxy-5-methylhex-4-enoyl-CoA => 5-Methyl-3-oxo-4-hexenoyl-CoA. 3-Hydroxy-5-methylhex-4-enoyl-CoA + NAD+ <=> 5-Methyl-3-oxo-4-hexenoyl-CoA + NADH + H+ (R08094, EC 1.1.1.35). Catalysed by 3-hydroxyacyl-CoA dehydrogenase / enoyl-CoA hydratase / 3-hydroxybutyryl-CoA epimerase: C813_26280; 3-hydroxyacyl-CoA dehydrogenase / enoyl-CoA hydratase / 3-hydroxybutyryl-CoA epimerase / enoyl-CoA isomerase: C813_14315.
5-Methyl-3-oxo-4-hexenoyl-CoA => 3-Methylcrotonyl-CoA. 5-Methyl-3-oxo-4-hexenoyl-CoA + CoA <=> 3-Methylcrotonyl-CoA + Acetyl-CoA (R08095, EC 2.3.1.16). Catalysed by acetyl-CoA acyltransferase: fadA, fadI.
cis-2-Methyl-5-isopropylhexa-2,5-dienoyl-CoA => 3-Hydroxy-2,6-dimethyl-5-methylene-heptanoyl-CoA. cis-2-Methyl-5-isopropylhexa-2,5-dienoyl-CoA + H2O <=> 3-Hydroxy-2,6-dimethyl-5-methylene-heptanoyl-CoA (R06411, EC 4.2.1.17). Catalysed by 3-hydroxyacyl-CoA dehydrogenase / enoyl-CoA hydratase / 3-hydroxybutyryl-CoA epimerase: C813_26280; 3-hydroxyacyl-CoA dehydrogenase / enoyl-CoA hydratase / 3-hydroxybutyryl-CoA epimerase / enoyl-CoA isomerase: C813_14315.
trans-2-Methyl-5-isopropylhexa-2,5-dienoyl-CoA => 3-Hydroxy-2,6-dimethyl-5-methylene-heptanoyl-CoA. trans-2-Methyl-5-isopropylhexa-2,5-dienoyl-CoA + H2O <=> 3-Hydroxy-2,6-dimethyl-5-methylene-heptanoyl-CoA (R06412, EC 4.2.1.17). Catalysed by 3-hydroxyacyl-CoA dehydrogenase / enoyl-CoA hydratase / 3-hydroxybutyryl-CoA epimerase: C813_26280; 3-hydroxyacyl-CoA dehydrogenase / enoyl-CoA hydratase / 3-hydroxybutyryl-CoA epimerase / enoyl-CoA isomerase: C813_14315.
Nerol => cis-Citral. Nerol + NADP+ <=> cis-Citral + NADPH + H+ (R08083, EC 1.1.1.183). Catalysed by alcohol/geraniol dehydrogenase (NADP+): C813_12385.

This pathway is Pinene, camphor and geraniol degradation - Kosakonia sacchari.
KEGG pathway ksa00907
Class: Metabolism > Metabolism of terpenoids and polyketides
